Pathway: Protein export - Halorussus salilacus
KEGG pathway hayc03060
Organism: Halorussus salilacus (Prokaryotes > Archaea > Methanobacteriota > Halorussus)
The steps and any description are KEGG's general ones. This genome's genes are matched to them by orthology.
Class: Genetic Information Processing > Folding, sorting and degradation

The protein export is the active transport of proteins from the cytoplasm to the exterior of the cell, or to the periplasmic compartment in Gram-negative bacteria. The sec dependent pathway is the general protein export system that transports newly synthesized proteins into or across the cell membrane. The translocation channel is formed from a conserved trimeric membrane protein complex, called the Sec61/SecY complex. The twin-arginine translocation (Tat) pathway is another protein transport system that transports folded proteins in bacteria, archaea, and chloroplasts. Many Tat systems comprise three functionally different membrane proteins, TatA, TatB, and TatC, but TatA and TatE seem to have overlapping functions, with TatA having by far the more important role.

Genes
  secY (NGM10_12820): preprotein translocase subunit SecY [K03076]
  NGM10_11860: preprotein translocase subunit SecD [K03072]
  NGM10_11855: protein translocase subunit SecF [K03074]
  NGM10_08005: signal recognition particle protein Srp54 [K03106; EC 3.6.5.4]
  ffs (NGM10_02895): signal recognition particle sRNA [K01983]
  ftsY (NGM10_07990): signal recognition particle-docking protein FtsY [K03110]
  NGM10_05050: protein translocase SEC61 complex subunit gamma [K07342]
  NGM10_02385: signal recognition particle subunit SRP19/SEC65 family protein [K03105]
  NGM10_04095: arsenical pump-driving ATPase GET3 [K01551; EC 7.3.2.7, 7.3.-.-]
  NGM10_08845: TRC40/GET3/ArsA family transport-energizing ATPase [K01551; EC 7.3.2.7, 7.3.-.-]
  NGM10_02860: twin-arginine translocase TatA/TatE family subunit [K03116]
  NGM10_16135: twin-arginine translocase TatA/TatE family subunit [K03116]
  NGM10_07500: twin-arginine translocase subunit TatC [K03118]
  NGM10_08470: S26 family signal peptidase [K13280; EC 3.4.21.89]
